Nitrate reduction (assimilation) in Marinactinospora thermotolerans DSM 45154

Class: Nitrogen metabolism. Proteins placed by automatic annotation (unreviewed entries).

Member: assimilatory sulfite reductase (ferredoxin) (EC 1.8.7.1). Genes: SAMN02745673_02000 (A0A1T4PTL3)
  hydrogen sulfide + 6 oxidized [2Fe-2S]-[ferredoxin] + 3 H2O = sulfite + 6 reduced [2Fe-2S]-[ferredoxin] + 7 H(+) [RHEA:23132]
